Nutrient uptake > nitrogen assimilation > nitrate uptake system > nitrate transporter (NRT2)
Actinidia chinensis, MapMan bin assignment (PLAZA 5.0)

Identifier: 25.1.2.5
Parent bin: Nutrient uptake > nitrogen assimilation > nitrate uptake system

Genes assigned to this bin (5):
Actinidia33336, Actinidia35763, Actinidia08782, Actinidia07165, Actinidia15070
